MapMan bin: Protein modification > phosphorylation > TKL protein kinase superfamily > receptor-like protein kinase (RLCK-X)
Species: Schrenkiella parvula
Database: MapMan bin assignment (PLAZA 5.0)
Identifier: 18.4.1.40
Parent bin: Protein modification > phosphorylation > TKL protein kinase superfamily

Genes assigned to this bin (4):
- Sp4g04340
- Sp7g29800
- Sp6g32470
- Sp5g35120
